Protein homeostasis > protein quality control > ER Quality Control (ERQC) machinery > calnexin/calreticulin chaperone system > UDP-glucose glycoprotein glucosyltransferase (UGGT)
Setaria viridis, MapMan bin assignment (PLAZA 5.0)

Identifier: 19.1.1.1.2
Parent bin: Protein homeostasis > protein quality control > ER Quality Control (ERQC) machinery > calnexin/calreticulin chaperone system

Genes assigned to this bin (1):
- LOC117841047 (UDP-glucose:glycoprotein glucosyltransferase)
